A KEGG organism pathway
Organism: Roseivivax marinus (Prokaryotes > Bacteria > Alphaproteobacteria > Roseivivax)
Projected from a reference pathway through KEGG orthologs, so not all of it need apply to this organism.

[Reaction sequence 1]
Step 1: L-Aspartate => 4-Phospho-L-aspartate. ATP + L-Aspartate <=> ADP + 4-Phospho-L-aspartate (R00480, EC 2.7.2.4). Catalysed by aspartate kinase: LVO79_02960, LVO79_13455.
Step 2: 4-Phospho-L-aspartate => L-Aspartate 4-semialdehyde. L-Aspartate 4-semialdehyde + Orthophosphate + NADP+ <=> 4-Phospho-L-aspartate + NADPH + H+ (R02291, EC 1.2.1.11). Catalysed by aspartate-semialdehyde dehydrogenase: LVO79_15880.
Step 3: L-Aspartate 4-semialdehyde => (2S,4S)-4-Hydroxy-2,3,4,5-tetrahydrodipicolinate. L-Aspartate 4-semialdehyde + Pyruvate <=> (2S,4S)-4-Hydroxy-2,3,4,5-tetrahydrodipicolinate + H2O (R10147, EC 4.3.3.7). Catalysed by 4-hydroxy-tetrahydrodipicolinate synthase: dapA (LVO79_18075), LVO79_18955, LVO79_20405.
Step 4: (2S,4S)-4-Hydroxy-2,3,4,5-tetrahydrodipicolinate => 2,3,4,5-Tetrahydrodipicolinate. 2,3,4,5-Tetrahydrodipicolinate + NAD+ + H2O <=> (2S,4S)-4-Hydroxy-2,3,4,5-tetrahydrodipicolinate + NADH + H+ (R04198, EC 1.17.1.8). Catalysed by 4-hydroxy-tetrahydrodipicolinate reductase: dapB (LVO79_14360). Alternatively: 2,3,4,5-Tetrahydrodipicolinate + NADP+ + H2O <=> (2S,4S)-4-Hydroxy-2,3,4,5-tetrahydrodipicolinate + NADPH + H+ (R04199, EC 1.17.1.8). Catalysed by 4-hydroxy-tetrahydrodipicolinate reductase: dapB.
Step 5: 2,3,4,5-Tetrahydrodipicolinate => N-Succinyl-2-L-amino-6-oxoheptanedioate. Succinyl-CoA + 2,3,4,5-Tetrahydrodipicolinate + H2O <=> CoA + N-Succinyl-2-L-amino-6-oxoheptanedioate (R04365, EC 2.3.1.117). Catalysed by 2,3,4,5-tetrahydropyridine-2,6-dicarboxylate N-succinyltransferase: dapD (LVO79_15895).
Step 6: N-Succinyl-2-L-amino-6-oxoheptanedioate <=> N-Succinyl-LL-2,6-diaminoheptanedioate. N-Succinyl-LL-2,6-diaminoheptanedioate + 2-Oxoglutarate <=> N-Succinyl-2-L-amino-6-oxoheptanedioate + L-Glutamate (R04475, EC 2.6.1.17). Catalysed by acetylornithine/N-succinyldiaminopimelate aminotransferase: LVO79_02690.
Step 7: N-Succinyl-LL-2,6-diaminoheptanedioate => LL-2,6-Diaminoheptanedioate. N-Succinyl-LL-2,6-diaminoheptanedioate + H2O <=> Succinate + LL-2,6-Diaminoheptanedioate (R02734, EC 3.5.1.18). Catalysed by succinyl-diaminopimelate desuccinylase: LVO79_12645, dapE (LVO79_15930).
Step 8: LL-2,6-Diaminoheptanedioate <=> meso-2,6-Diaminoheptanedioate (R02735, EC 5.1.1.7). Catalysed by diaminopimelate epimerase: dapF (LVO79_13025).
Step 9: meso-2,6-Diaminoheptanedioate => L-Lysine. meso-2,6-Diaminoheptanedioate <=> L-Lysine + CO2 (R00451, EC 4.1.1.20). Catalysed by diaminopimelate decarboxylase: lysA (LVO79_17590).

[Further reactions]
- meso-2,6-Diaminoheptanedioate => UDP-N-acetylmuramoyl-L-alanyl-gamma-D-glutamyl-meso-2,6-diaminopimelate. ATP + UDP-N-acetylmuramoyl-L-alanyl-D-glutamate + meso-2,6-Diaminoheptanedioate <=> ADP + Orthophosphate + UDP-N-acetylmuramoyl-L-alanyl-gamma-D-glutamyl-meso-2,6-diaminopimelate (R02788, EC 6.3.2.13). Catalysed by UDP-N-acetylmuramoyl-L-alanyl-D-glutamate--2,6-diaminopimelate ligase: LVO79_04570.
- UDP-N-acetylmuramoyl-L-alanyl-gamma-D-glutamyl-meso-2,6-diaminopimelate => UDP-N-acetylmuramoyl-L-alanyl-D-glutamyl-6-carboxy-L-lysyl-D-alanyl-D-alanine. ATP + UDP-N-acetylmuramoyl-L-alanyl-gamma-D-glutamyl-meso-2,6-diaminopimelate + D-Alanyl-D-alanine <=> ADP + Orthophosphate + UDP-N-acetylmuramoyl-L-alanyl-D-glutamyl-6-carboxy-L-lysyl-D-alanyl-D-alanine (R04617, EC 6.3.2.10). Catalysed by UDP-N-acetylmuramoyl-tripeptide--D-alanyl-D-alanine ligase: murF (LVO79_04575).
- L-Homoserine <=> L-Aspartate 4-semialdehyde. L-Homoserine + NAD+ <=> L-Aspartate 4-semialdehyde + NADH + H+ (R01773, EC 1.1.1.3). Catalysed by homoserine dehydrogenase: LVO79_05470.
- L-Homoserine <=> L-Aspartate 4-semialdehyde. L-Homoserine + NADP+ <=> L-Aspartate 4-semialdehyde + NADPH + H+ (R01775, EC 1.1.1.3). Catalysed by homoserine dehydrogenase: LVO79_05470.

This pathway is Lysine biosynthesis - Roseivivax marinus.
KEGG pathway rmh00300
Class: Metabolism > Amino acid metabolism

[Modules complete in this genome]
- Lysine biosynthesis, succinyl-DAP pathway, aspartate => lysine (M00016)
